Pathway: Lipoic acid metabolism - Luteitalea sp. TBR-22
KEGG pathway lub00785
Organism: Luteitalea sp. TBR-22 (Prokaryotes > Bacteria > Acidobacteriota > Luteitalea)
Genes are placed on KEGG's reference pathway by orthology. The organism may not use every step.
Class: Metabolism > Metabolism of cofactors and vitamins

## Pyruvate oxidation, pyruvate => acetyl-CoA (module M00307, complete in this genome)
Step 1: Pyruvate + Thiamin diphosphate => 2-(alpha-Hydroxyethyl)thiamine diphosphate. Pyruvate + Thiamin diphosphate <=> 2-(alpha-Hydroxyethyl)thiamine diphosphate + CO2 (R00014, EC 1.2.4.1). Catalysed by pyruvate dehydrogenase E1 component: TBR22_A36230.
Step 2: 2-(alpha-Hydroxyethyl)thiamine diphosphate + Enzyme N6-(lipoyl)lysine <=> [Dihydrolipoyllysine-residue acetyltransferase] S-acetyldihydrolipoyllysine + Thiamin diphosphate (R03270, EC 1.2.4.1). Catalysed by pyruvate dehydrogenase E1 component: TBR22_A36230.
Step 3: [Dihydrolipoyllysine-residue acetyltransferase] S-acetyldihydrolipoyllysine => Acetyl-CoA + Enzyme N6-(dihydrolipoyl)lysine. Acetyl-CoA + Enzyme N6-(dihydrolipoyl)lysine <=> CoA + [Dihydrolipoyllysine-residue acetyltransferase] S-acetyldihydrolipoyllysine (R02569, EC 2.3.1.12). Catalysed by pyruvate dehydrogenase E2 component (dihydrolipoyllysine-residue acetyltransferase): TBR22_A36220.
  Alternative to steps 1-3: Pyruvate => Acetyl-CoA. Pyruvate + CoA + NAD+ <=> Acetyl-CoA + CO2 + NADH + H+ (R00209, EC 1.2.1.104). Catalysed by pyruvate dehydrogenase E1 component: TBR22_A36230; dihydrolipoyl dehydrogenase: lpd (TBR22_A36210), TBR22_A50360; pyruvate dehydrogenase E2 component (dihydrolipoyllysine-residue acetyltransferase): TBR22_A36220. Alternatively: 2 Reduced ferredoxin + Acetyl-CoA + CO2 + 2 H+ <=> 2 Oxidized ferredoxin + Pyruvate + CoA (R01196, EC 1.2.7.1). Catalysed by pyruvate-ferredoxin/flavodoxin oxidoreductase: nifJ-1 (TBR22_A12260). Alternatively: Pyruvate + CoA + Oxidized flavodoxin <=> Acetyl-CoA + CO2 + Reduced flavodoxin (R10866, EC 1.2.8.1). Catalysed by pyruvate-ferredoxin/flavodoxin oxidoreductase: nifJ-1.
Step 4: Enzyme N6-(dihydrolipoyl)lysine <=> Enzyme N6-(lipoyl)lysine. Enzyme N6-(dihydrolipoyl)lysine + NAD+ <=> Enzyme N6-(lipoyl)lysine + NADH + H+ (R07618, EC 1.8.1.4). Catalysed by dihydrolipoyl dehydrogenase: lpd, TBR22_A50360.

## Lipoic acid biosynthesis, plants and bacteria, octanoyl-ACP => dihydrolipoyl-E2/H (module M00881, complete in this genome)
Step 1: Octanoyl-[acp] => [Lipoyl-carrier protein E2]-N6-octanoyl-L-lysine. Octanoyl-[acp] + Lipoyl-carrier protein E2 <=> [Lipoyl-carrier protein E2]-N6-octanoyl-L-lysine + Acyl-carrier protein (R12427, EC 2.3.1.181). Catalysed by lipoyl(octanoyl) transferase: lipB (TBR22_A50340).
Step 2: [Lipoyl-carrier protein E2]-N6-octanoyl-L-lysine => Enzyme N6-(dihydrolipoyl)lysine. [Lipoyl-carrier protein E2]-N6-octanoyl-L-lysine + [Fe-S] cluster scaffold protein carrying a [4Fe-4S]2+ cluster + 2 S-Adenosyl-L-methionine + 2 Reduced [2Fe-2S] ferredoxin + 8 H+ <=> Enzyme N6-(dihydrolipoyl)lysine + [Fe-S] cluster scaffold protein + 2 Hydrogen sulfide + 4 Fe2+ + 2 L-Methionine + 2 5'-Deoxyadenosine + 2 Oxidized [2Fe-2S] ferredoxin (R12423, EC 2.8.1.8). Catalysed by lipoyl synthase: lipA (TBR22_A36140).
Step 3: From the substrate of step 1: Octanoyl-[acp] => [Glycine cleavage system H]-N6-octanoyl-L-lysine. Octanoyl-[acp] + Glycine cleavage system H <=> [Glycine cleavage system H]-N6-octanoyl-L-lysine + Acyl-carrier protein (R12428, EC 2.3.1.181). Catalysed by lipoyl(octanoyl) transferase: lipB.
Step 4: [Glycine cleavage system H]-N6-octanoyl-L-lysine => Dihydrolipoylprotein. [Glycine cleavage system H]-N6-octanoyl-L-lysine + [Fe-S] cluster scaffold protein carrying a [4Fe-4S]2+ cluster + 2 S-Adenosyl-L-methionine + 2 Reduced [2Fe-2S] ferredoxin + 8 H+ <=> Dihydrolipoylprotein + [Fe-S] cluster scaffold protein + 2 Hydrogen sulfide + 4 Fe2+ + 2 L-Methionine + 2 5'-Deoxyadenosine + 2 Oxidized [2Fe-2S] ferredoxin (R12424, EC 2.8.1.8). Catalysed by lipoyl synthase: lipA.

## Glycine cleavage system (module M00621, complete in this genome)
Step 1: Glycine + Lipoylprotein <=> [Protein]-S8-aminomethyldihydrolipoyllysine + CO2 (R03425, EC 1.4.4.2). Catalysed by glycine cleavage system P protein (glycine dehydrogenase): gcvP (TBR22_A25430).
Step 2: [Protein]-S8-aminomethyldihydrolipoyllysine + Tetrahydrofolate <=> Dihydrolipoylprotein + 5,10-Methylenetetrahydrofolate + Ammonia (R04125, EC 2.1.2.10). Catalysed by glycine cleavage system T protein (aminomethyltransferase): TBR22_A25410.
Step 3: Dihydrolipoylprotein <=> Lipoylprotein. Dihydrolipoylprotein + NAD+ <=> Lipoylprotein + NADH + H+ (R03815, EC 1.8.1.4). Catalysed by dihydrolipoyl dehydrogenase: lpd, TBR22_A50360.
Step 4: From the substrate of step 2: Glycine + Tetrahydrofolate => Ammonia + 5,10-Methylenetetrahydrofolate. Glycine + Tetrahydrofolate + NAD+ <=> 5,10-Methylenetetrahydrofolate + Ammonia + CO2 + NADH + H+ (R01221, EC 1.4.1.27). Catalysed by glycine cleavage system P protein (glycine dehydrogenase): gcvP; dihydrolipoyl dehydrogenase: lpd, TBR22_A50360; glycine cleavage system T protein (aminomethyltransferase): TBR22_A25410; glycine cleavage system H protein: gcvH (TBR22_A25420).

## Further reactions
  2-Oxoglutarate + Thiamin diphosphate => 3-Carboxy-1-hydroxypropyl-ThPP. 2-Oxoglutarate + Thiamin diphosphate <=> 3-Carboxy-1-hydroxypropyl-ThPP + CO2 (R00621, EC 1.2.4.2). Catalysed by 2-oxoglutarate dehydrogenase E1 component: TBR22_A26690.
  3-Carboxy-1-hydroxypropyl-ThPP + Enzyme N6-(lipoyl)lysine <=> [Dihydrolipoyllysine-residue succinyltransferase] S-succinyldihydrolipoyllysine + Thiamin diphosphate (R03316, EC 1.2.4.2). Catalysed by 2-oxoglutarate dehydrogenase E1 component: TBR22_A26690.
  Links Thiamin diphosphate + 3-Methyl-2-oxobutanoic acid and 2-Methyl-1-hydroxypropyl-ThPP. 3-Methyl-2-oxobutanoic acid + Thiamin diphosphate <=> 2-Methyl-1-hydroxypropyl-ThPP + CO2 (R07599, EC 1.2.4.4). Catalysed by 2-oxoisovalerate dehydrogenase E1 component: TBR22_A49150.
  Links 2-Methyl-1-hydroxypropyl-ThPP + Enzyme N6-(lipoyl)lysine and Thiamin diphosphate + [Dihydrolipoyllysine-residue (2-methylpropanoyl)transferase] S-(2-methylpropanoyl)dihydrolipoyllysine. 2-Methyl-1-hydroxypropyl-ThPP + Enzyme N6-(lipoyl)lysine <=> [Dihydrolipoyllysine-residue (2-methylpropanoyl)transferase] S-(2-methylpropanoyl)dihydrolipoyllysine + Thiamin diphosphate (R07600, EC 1.2.4.4). Catalysed by 2-oxoisovalerate dehydrogenase E1 component: TBR22_A49150.
  Links Thiamin diphosphate + 4-Methyl-2-oxopentanoate and 3-Methyl-1-hydroxybutyl-ThPP. 4-Methyl-2-oxopentanoate + Thiamin diphosphate <=> 3-Methyl-1-hydroxybutyl-ThPP + CO2 (R07601, EC 1.2.4.4). Catalysed by 2-oxoisovalerate dehydrogenase E1 component: TBR22_A49150.
  Links 3-Methyl-1-hydroxybutyl-ThPP + Enzyme N6-(lipoyl)lysine and Thiamin diphosphate + [Dihydrolipoyllysine-residue (2-methylpropanoyl)transferase] S-(3-methylbutanoyl)dihydrolipoyllysine. 3-Methyl-1-hydroxybutyl-ThPP + Enzyme N6-(lipoyl)lysine <=> [Dihydrolipoyllysine-residue (2-methylpropanoyl)transferase] S-(3-methylbutanoyl)dihydrolipoyllysine + Thiamin diphosphate (R07602, EC 1.2.4.4). Catalysed by 2-oxoisovalerate dehydrogenase E1 component: TBR22_A49150.
  Links Thiamin diphosphate + (S)-3-Methyl-2-oxopentanoic acid and 2-Methyl-1-hydroxybutyl-ThPP. (S)-3-Methyl-2-oxopentanoic acid + Thiamin diphosphate <=> 2-Methyl-1-hydroxybutyl-ThPP + CO2 (R07603, EC 1.2.4.4). Catalysed by 2-oxoisovalerate dehydrogenase E1 component: TBR22_A49150.
  Links 2-Methyl-1-hydroxybutyl-ThPP + Enzyme N6-(lipoyl)lysine and Thiamin diphosphate + [Dihydrolipoyllysine-residue (2-methylpropanoyl)transferase] S-(2-methylbutanoyl)dihydrolipoyllysine. 2-Methyl-1-hydroxybutyl-ThPP + Enzyme N6-(lipoyl)lysine <=> [Dihydrolipoyllysine-residue (2-methylpropanoyl)transferase] S-(2-methylbutanoyl)dihydrolipoyllysine + Thiamin diphosphate (R07604, EC 1.2.4.4). Catalysed by 2-oxoisovalerate dehydrogenase E1 component: TBR22_A49150.
  [Dihydrolipoyllysine-residue succinyltransferase] S-glutaryldihydrolipoyllysine => Enzyme N6-(dihydrolipoyl)lysine + Glutaryl-CoA. Glutaryl-CoA + Enzyme N6-(dihydrolipoyl)lysine <=> CoA + [Dihydrolipoyllysine-residue succinyltransferase] S-glutaryldihydrolipoyllysine (R02571, EC 2.3.1.61). Catalysed by 2-oxoglutarate dehydrogenase E2 component (dihydrolipoamide succinyltransferase): odhB (TBR22_A26700), sucB (TBR22_A50350).
  [Dihydrolipoyllysine-residue succinyltransferase] S-succinyldihydrolipoyllysine => Succinyl-CoA + Enzyme N6-(dihydrolipoyl)lysine. Succinyl-CoA + Enzyme N6-(dihydrolipoyl)lysine <=> CoA + [Dihydrolipoyllysine-residue succinyltransferase] S-succinyldihydrolipoyllysine (R02570, EC 2.3.1.61). Catalysed by 2-oxoglutarate dehydrogenase E2 component (dihydrolipoamide succinyltransferase): odhB, sucB.

## Modules complete in this genome
  Glycine cleavage system (M00621)
  Pyruvate oxidation, pyruvate => acetyl-CoA (M00307)
  Lipoic acid biosynthesis, plants and bacteria, octanoyl-ACP => dihydrolipoyl-E2/H (M00881)
